# Folate biosynthesis - Natranaeroarchaeum sulfidigenes
KEGG pathway hara00790
Organism: Natranaeroarchaeum sulfidigenes (Prokaryotes > Archaea > Methanobacteriota > Natranaeroarchaeum)
Derived from the reference map by orthology, which does not show that the pathway is active here.
Class: Metabolism > Metabolism of cofactors and vitamins

[Molybdenum cofactor biosynthesis, GTP => molybdenum cofactor (module M00880, complete in this genome)]
1) GTP => (8S)-3',8-Cyclo-7,8-dihydroguanosine 5'-triphosphate. GTP + S-Adenosyl-L-methionine + Reduced acceptor <=> (8S)-3',8-Cyclo-7,8-dihydroguanosine 5'-triphosphate + 5'-Deoxyadenosine + L-Methionine + Acceptor (R09394, EC 4.1.99.22). Catalysed by GTP 3',8-cyclase: moaA (AArcS_0646).
2) (8S)-3',8-Cyclo-7,8-dihydroguanosine 5'-triphosphate => Precursor Z. (8S)-3',8-Cyclo-7,8-dihydroguanosine 5'-triphosphate + H2O <=> Precursor Z + Diphosphate (R11372, EC 4.6.1.17). Catalysed by cyclic pyranopterin monophosphate synthase: moaC (AArcS_1767).
3) Precursor Z => Molybdopterin. Precursor Z + 2 Thiocarboxy-[sulfur-carrier protein] <=> Molybdopterin + 2 Sulfur-carrier protein (R09395, EC 2.8.1.12). Catalysed by molybdopterin synthase catalytic subunit: moaE (AArcS_3048).
4) Molybdopterin => Adenylated molybdopterin. ATP + Molybdopterin <=> Diphosphate + Adenylated molybdopterin (R09726, EC 2.7.7.75). Catalysed by molybdopterin adenylyltransferase: moaB (AArcS_0401), moaB2 (AArcS_2975).
5) Adenylated molybdopterin => Molybdoenzyme molybdenum cofactor. Adenylated molybdopterin + Molybdate <=> Molybdoenzyme molybdenum cofactor + AMP + H2O (R09735, EC 2.10.1.1). Catalysed by molybdopterin molybdotransferase: moeA (AArcS_2700), moeA2 (AArcS_2701).

[Further reactions]
* 7,8-Dihydroneopterin => 6-(Hydroxymethyl)-7,8-dihydropterin. 7,8-Dihydroneopterin <=> Glycolaldehyde + 6-(Hydroxymethyl)-7,8-dihydropterin (R03504, EC 4.1.2.25). Catalysed by dihydroneopterin aldolase: AArcS_2738.
* 6-(Hydroxymethyl)-7,8-dihydropterin => 6-Hydroxymethyl-7,8-dihydropterin diphosphate. ATP + 6-(Hydroxymethyl)-7,8-dihydropterin <=> AMP + 6-Hydroxymethyl-7,8-dihydropterin diphosphate (R03503, EC 2.7.6.3). Catalysed by 2-amino-4-hydroxy-6-hydroxymethyldihydropteridine diphosphokinase: AArcS_1413.
* 6-(Hydroxymethyl)-7,8-dihydropterin => Dihydropteroate. 6-(Hydroxymethyl)-7,8-dihydropterin + 4-Aminobenzoate <=> Dihydropteroate + H2O (R03066, EC 2.5.1.15). Catalysed by dihydropteroate synthase: folC (AArcS_1414); dihydrofolate synthase / dihydropteroate synthase: folC2 (AArcS_2643).
* 6-Hydroxymethyl-7,8-dihydropterin diphosphate => Dihydropteroate. 6-Hydroxymethyl-7,8-dihydropterin diphosphate + 4-Aminobenzoate <=> Diphosphate + Dihydropteroate (R03067, EC 2.5.1.15). Catalysed by dihydropteroate synthase: folC; dihydrofolate synthase / dihydropteroate synthase: folC2.
* Dihydropteroate => Dihydrofolate. ATP + Dihydropteroate + L-Glutamate <=> ADP + Orthophosphate + Dihydrofolate (R02237, EC 6.3.2.12). Catalysed by dihydrofolate synthase / dihydropteroate synthase: folC2.
* 7,8-Dihydroneopterin 3'-triphosphate => 6-Carboxy-5,6,7,8-tetrahydropterin. 7,8-Dihydroneopterin 3'-triphosphate + H2O <=> 6-Carboxy-5,6,7,8-tetrahydropterin + Acetaldehyde + Triphosphate (R09959, EC 4.1.2.50). Catalysed by 6-pyruvoyltetrahydropterin/6-carboxytetrahydropterin synthase: queD (AArcS_0050), queD2 (AArcS_1617).
* 6-Carboxy-5,6,7,8-tetrahydropterin => 7-Carboxy-7-carbaguanine. 6-Carboxy-5,6,7,8-tetrahydropterin <=> 7-Carboxy-7-carbaguanine + Ammonia (R10002, EC 4.3.99.3). Catalysed by 7-carboxy-7-deazaguanine synthase: nrdG (AArcS_1618).
* 7-Carboxy-7-carbaguanine => 7-Cyano-7-carbaguanine. 2 ATP + Ammonia + 7-Carboxy-7-carbaguanine <=> 2 AMP + 2 Diphosphate + 7-Cyano-7-carbaguanine (R09978, EC 6.3.4.20). Catalysed by 7-cyano-7-deazaguanine synthase: queC (AArcS_1619), queC2 (AArcS_1992).
* 7,8-Dihydroneopterin 3'-triphosphate => 6-Pyruvoyltetrahydropterin. 7,8-Dihydroneopterin 3'-triphosphate <=> 6-Pyruvoyltetrahydropterin + Triphosphate (R04286, EC 4.2.3.12). Catalysed by 6-pyruvoyltetrahydropterin/6-carboxytetrahydropterin synthase: queD, queD2.
* GTP => 7,8-Dihydroneopterin 2',3'-cyclic phosphate. GTP + H2O <=> 7,8-Dihydroneopterin 2',3'-cyclic phosphate + Formate + Diphosphate (R10348, EC 3.5.4.39). Catalysed by GTP cyclohydrolase IV: mptA (AArcS_2867).
* 4a-Hydroxytetrahydrobiopterin => Dihydrobiopterin. 4a-Hydroxytetrahydrobiopterin <=> Dihydrobiopterin + H2O (R04734, EC 4.2.1.96). Catalysed by 4a-hydroxytetrahydrobiopterin dehydratase: phhB (AArcS_2704).
* Molybdoenzyme molybdenum cofactor => Guanylyl molybdenum cofactor. Molybdoenzyme molybdenum cofactor + GTP <=> Guanylyl molybdenum cofactor + Diphosphate (R11581, EC 2.7.7.77). Catalysed by molybdenum cofactor guanylyltransferase: mobA (AArcS_1769).
* 5-Phospho-alpha-D-ribose 1-diphosphate + 4-Hydroxybenzoate => 4-(beta-D-Ribofuranosyl)phenol 5'-phosphate. 5-Phospho-alpha-D-ribose 1-diphosphate + 4-Hydroxybenzoate <=> 4-(beta-D-Ribofuranosyl)phenol 5'-phosphate + CO2 + Diphosphate (R11102, EC 2.4.2.54). Catalysed by beta-ribofuranosylaminobenzene 5'-phosphate synthase: AArcS_0282.

[Modules complete in this genome]
* Molybdenum cofactor biosynthesis, GTP => molybdenum cofactor (M00880)
